Pathway: Penicillin and cephalosporin biosynthesis - Alistipes sp. dk3624
KEGG pathway ald00311
Organism: Alistipes sp. dk3624 (Prokaryotes > Bacteria > Bacteroidota > Alistipes)
Projected from a reference pathway through KEGG orthologs, so not all of it need apply to this organism.
Class: Metabolism > Biosynthesis of other secondary metabolites

[Reactions]
- Cephalosporin C => Deacetylcephalosporin C. Cephalosporin C + H2O <=> Deacetylcephalosporin C + Acetate (R03062, EC 3.1.1.41). Catalysed by cephalosporin-C deacetylase: GFH31_01495.
- Penicillin => Penicilloic acid. Penicillin + H2O <=> Penicilloic acid (R06363, EC 3.5.2.6). Catalysed by beta-lactamase class A: bla (GFH31_00335).
